# stress > biotic > PR-proteins

Organism: Chlamydomonas reinhardtii
Source: MapMan bin assignment (MapMan 3, JGI v5.5)

stress > biotic > PR-proteins > PR6 (proteinase inhibitors) (1):
- CHLRE_08g364300v5 (uncharacterized protein)

Identifier: 20.1.7
Parent bin: stress > biotic
Child terms with annotated genes: stress > biotic > PR-proteins > PR6 (proteinase inhibitors) (1)
